Quinol oxidases (mitochondrial) in Phaseolus vulgaris

Organism: Phaseolus vulgaris. PlantSEED functional roles with their genes and reactions; genes were assigned by protein similarity to curated Arabidopsis enzymes.

Alternative oxidase, ubiquinol oxidase (EC 1.10.3.11)
  genes: Phvul.002G209200.1, Phvul.002G209100.1, Phvul.002G127100.1
  O2 [inside] + 4 H+ [inside] + 2 Ubiquinol-8 [inside] => 2 H2O [inside] + 4 H+ [outside] + 2 Ubiquinone-8 [inside]

Class: Energy